Isoprenoid biosynthesis in Caldisphaera lagunensis DSM 15908

Genome GCF_000317795.1 (Crenarchaeota); 6 of 18 orthologous groups present.

- GldA, Glycerol dehydrogenase (COG0371; EC 1.1.1.6): CALAG_RS06565 (WP_015232950.1, 351 aa)
  glycerol + NAD(+) = dihydroxyacetone + NADH + H(+)
- PksG, 3-hydroxy-3-methylglutaryl CoA synthase (COG3425; EC 2.3.3.10): CALAG_RS02445 (WP_015232163.1, 351 aa)
  acetoacetyl-CoA + acetyl-CoA + H2O = (3S)-3-hydroxy-3-methylglutaryl-CoA + CoA + H(+)
- HMG1, Hydroxymethylglutaryl-CoA reductase (COG1257; EC 1.1.1.34): CALAG_RS02430 (WP_015232160.1, 411 aa)
  (R)-mevalonate + 2 NADP(+) + CoA = (3S)-3-hydroxy-3-methylglutaryl-CoA + 2 NADPH + 2 H(+)
- ERG12, Mevalonate kinase (COG1577; EC 2.7.1.36): CALAG_RS07650 (WP_015233159.1, 323 aa)
  (R)-mevalonate + ATP = (R)-5-phosphomevalonate + ADP + H(+)
- LldD, Isopentenyl-diphosphate delta-isomerase (COG1304; EC 5.3.3.2): CALAG_RS01350 (WP_015231956.1, 377 aa), CALAG_RS02505 (WP_015232173.1, 421 aa)
  isopentenyl diphosphate = dimethylallyl diphosphate
- IspA, Geranylgeranyl pyrophosphate synthase (COG0142; EC 2.5.1.10): CALAG_RS01355 (WP_015231957.1, 338 aa), CALAG_RS06935 (WP_015233023.1, 308 aa)
  isopentenyl diphosphate + (2E)-geranyl diphosphate = (2E,6E)-farnesyl diphosphate + diphosphate
Not found in this genome: GlpA (COG0578), GpsA (COG0240), DAK1 (COG2376), ERG8 (COG3890), MVD1 (COG3407), Idi (COG1443), Dxr (COG0743), IspD (COG1211), IspE (COG1947), IspF (COG0245), IspG (COG0821), IspH (COG0761)
